Organism: Staphylococcus piscifermentans. Proteins placed by automatic annotation (unreviewed entries).

Member: molybdopterin molybdotransferase (EC 2.10.1.1). Genes: SPI02_11410 (A0A239TTE8)
  adenylyl-molybdopterin + molybdate = Mo-molybdopterin + AMP + H(+) [RHEA:35047]
Member: GTP 3',8-cyclase (EC 4.1.99.22). Genes: moaA (SPI02_11460, A0A239TR39)
  GTP + AH2 + S-adenosyl-L-methionine = (8S)-3',8-cyclo-7,8-dihydroguanosine 5'-triphosphate + 5'-deoxyadenosine + L-methionine + A + H(+) [RHEA:49576]
Member: cyclic pyranopterin monophosphate synthase (EC 4.6.1.17). Genes: moaC (SPI02_11400, A0A239TSM4)
  (8S)-3',8-cyclo-7,8-dihydroguanosine 5'-triphosphate = cyclic pyranopterin phosphate + diphosphate [RHEA:49580]
Other members. Genes: moaD (SPI02_11440, A0A239TQS4), SPI02_11390 (A0A239TU38)

Pathway: molybdopterin biosynthesis (cofactor biosynthesis) in Staphylococcus piscifermentans.
